Regulon: Medtr1g023170 targets (part 1 of 2)
Species: Medicago truncatula
Database: PlantRegMap
Method: promoter scan with the factor's binding motif, no further support

Genes with the motif in their promoter (3028):
Medtr0002s0070 Medtr0002s0990 Medtr0008s0430 Medtr0009s0040 Medtr0009s0380 Medtr0009s0500 Medtr0011s0330 Medtr0013s0130 Medtr0014s0010 Medtr0015s0020 Medtr0015s0100 Medtr0016s0020 Medtr0016s0040 Medtr0016s0050 Medtr0017s0160 Medtr0018s0090 Medtr0019s0130 Medtr0019s0150 Medtr0026s0010 Medtr0027s0010 Medtr0027s0250 Medtr0028s0240 Medtr0030s0280 Medtr0034s0130 Medtr0034s0190
Medtr0035s0050 Medtr0035s0100 Medtr0036s0240 Medtr0037s0250 Medtr0040s0150 Medtr0042s0070 Medtr0044s0300 Medtr0047s0050 Medtr0048s0210 Medtr0052s0040 Medtr0052s0090 Medtr0052s0160 Medtr0052s0190 Medtr0053s0020 Medtr0053s0040 Medtr0055s0040 Medtr0055s0050 Medtr0055s0140 Medtr0057s0080 Medtr0061s0020 Medtr0064s0140 Medtr0066s0040 Medtr0069s0020 Medtr0070s0030 Medtr0082s0140
Medtr0088s0040 Medtr0088s0110 Medtr0093s0130 Medtr0095s0180 Medtr0097s0030 Medtr0098s0100 Medtr0105s0100 Medtr0105s0110 Medtr0116s0070 Medtr0127s0040 Medtr0128s0010 Medtr0128s0030 Medtr0128s0130 Medtr0133s0020 Medtr0134s0060 Medtr0134s0080 Medtr0135s0090 Medtr0147s0090 Medtr0150s0030 Medtr0155s0040 Medtr0160s0040 Medtr0163s0050 Medtr0170s0020 Medtr0179s0030 Medtr0180s0050
Medtr0197s0030 Medtr0206s0010 Medtr0217s0070 Medtr0223s0010 Medtr0240s0040 Medtr0242s0010 Medtr0242s0030 Medtr0242s0040 Medtr0242s0060 Medtr0246s0020 Medtr0254s0030 Medtr0262s0030 Medtr0271s0020 Medtr0271s0060 Medtr0271s0070 Medtr0287s0050 Medtr0291s0060 Medtr0314s0040 Medtr0319s0020 Medtr0321s0040 Medtr0339s0020 Medtr0345s0020 Medtr0353s0010 Medtr0362s0030 Medtr0368s0010
Medtr0372s0010 Medtr0372s0030 Medtr0389s0020 Medtr0393s0040 Medtr0397s0030 Medtr0433s0030 Medtr0445s0040 Medtr0448s0020 Medtr0450s0010 Medtr0473s0030 Medtr0493s0010 Medtr0499s0020 Medtr0505s0020 Medtr0511s0020 Medtr0544s0010 Medtr0552s0040 Medtr0552s0050 Medtr0562s0010 Medtr0562s0030 Medtr0565s0010 Medtr0578s0020 Medtr0644s0020 Medtr0644s0030 Medtr0648s0010 Medtr0653s0040
Medtr0663s0010 Medtr0663s0030 Medtr0666s0020 Medtr0677s0030 Medtr0681s0010 Medtr0690s0030 Medtr0714s0010 Medtr0723s0010 Medtr0733s0010 Medtr0735s0010 Medtr0766s0010 Medtr0768s0010 Medtr0776s0010 Medtr0792s0030 Medtr0794s0010 Medtr0803s0010 Medtr0806s0010 Medtr0837s0020 Medtr0840s0010 Medtr0878s0020 Medtr0893s0020 Medtr0895s0020 Medtr0921s0010 Medtr0937s0020 Medtr0960s0010
Medtr0968s0020 Medtr0968s0030 Medtr0969s0030 Medtr0976s0010 Medtr0980s0010 Medtr0981s0010 Medtr0992s0010 Medtr0994s0010 Medtr1009s0010 Medtr1016s0010 Medtr1040s0010 Medtr1055s0010 Medtr1062s0010 Medtr1065s0010 Medtr1077s0010 Medtr1077s0020 Medtr1096s0010 Medtr1101s0010 Medtr1123s0010 Medtr1144s0010 Medtr1155s0010 Medtr1160s0010 Medtr1168s0010 Medtr1189s0020 Medtr1196s0010
Medtr1198s0010 Medtr1199s0010 Medtr1207s0010 Medtr1209s0010 Medtr1210s0010 Medtr1218s0010 Medtr1232s0010 Medtr1237s0010 Medtr1271s0010 Medtr1277s0010 Medtr1279s0010 Medtr1305s0020 Medtr1307s0010 Medtr1309s0010 Medtr1313s0010 Medtr1313s0020 Medtr1314s0010 Medtr1324s0010 Medtr1329s0010 Medtr1346s0010 Medtr1399s0010 Medtr1489s0010 Medtr1490s0010 Medtr1498s0010 Medtr1501s0010
Medtr1503s0010 Medtr1510s0010 Medtr1516s0010 Medtr1523s0010 Medtr1529s0010 Medtr1534s0010 Medtr1545s0020 Medtr1548s0010 Medtr1567s0010 Medtr1579s0020 Medtr1586s0010 Medtr1592s0010 Medtr1614s0010 Medtr1641s0010 Medtr1645s0010 Medtr1675s0010 Medtr1676s0010 Medtr1690s0010 Medtr1706s0010 Medtr1727s0010 Medtr1728s0010 Medtr1735s0010 Medtr1742s0010 Medtr1748s0010 Medtr1761s0010
Medtr1778s0010 Medtr1811s0010 Medtr1823s0010 Medtr1865s0010 Medtr1866s0010 Medtr1876s0010 Medtr1882s0010 Medtr1887s0010 Medtr1906s0010 Medtr1928s0010 Medtr1934s0020 Medtr1988s0010 Medtr1g004950 Medtr1g007060 Medtr1g007165 Medtr1g007220 Medtr1g007230 Medtr1g007340 Medtr1g007385 Medtr1g008090 Medtr1g008575 Medtr1g008600 Medtr1g009980 Medtr1g010030 Medtr1g010250
Medtr1g011730 Medtr1g012860 Medtr1g012870 Medtr1g013100 Medtr1g014340 Medtr1g014988 Medtr1g015510 Medtr1g015570 Medtr1g015700 Medtr1g015720 Medtr1g015730 Medtr1g015890 Medtr1g016213 Medtr1g016220 Medtr1g016440 Medtr1g016460 Medtr1g017290 Medtr1g017870 Medtr1g018280 Medtr1g018470 Medtr1g019090 Medtr1g019725 Medtr1g019740 Medtr1g019870 Medtr1g020050
Medtr1g021080 Medtr1g021180 Medtr1g021295 Medtr1g021500 Medtr1g021995 Medtr1g022200 Medtr1g022215 Medtr1g022235 Medtr1g023150 Medtr1g023550 Medtr1g023800 Medtr1g023985 Medtr1g024165 Medtr1g025050 Medtr1g025235 Medtr1g025640 Medtr1g025810 Medtr1g025900 Medtr1g026490 Medtr1g027710 Medtr1g027890 Medtr1g028380 Medtr1g028390 Medtr1g028510 Medtr1g028590
Medtr1g029010 Medtr1g029340 Medtr1g029440 Medtr1g029500 Medtr1g030060 Medtr1g030265 Medtr1g030720 Medtr1g031220 Medtr1g031400 Medtr1g031530 Medtr1g031580 Medtr1g032040 Medtr1g032230 Medtr1g032250 Medtr1g032550 Medtr1g033110 Medtr1g033160 Medtr1g033230 Medtr1g033240 Medtr1g033360 Medtr1g033430 Medtr1g033810 Medtr1g034030 Medtr1g034320 Medtr1g034330
Medtr1g034350 Medtr1g034450 Medtr1g034560 Medtr1g035230 Medtr1g035400 Medtr1g035710 Medtr1g035890 Medtr1g036630 Medtr1g037260 Medtr1g038670 Medtr1g038730 Medtr1g038885 Medtr1g038920 Medtr1g039020 Medtr1g039380 Medtr1g040935 Medtr1g040955 Medtr1g041005 Medtr1g041065 Medtr1g041080 Medtr1g041495 Medtr1g041530 Medtr1g041585 Medtr1g041800 Medtr1g041820
Medtr1g042350 Medtr1g042850 Medtr1g043030 Medtr1g043110 Medtr1g043180 Medtr1g043410 Medtr1g044155 Medtr1g045415 Medtr1g045790 Medtr1g046130 Medtr1g046190 Medtr1g046660 Medtr1g046870 Medtr1g047220 Medtr1g048260 Medtr1g048490 Medtr1g050360 Medtr1g050388 Medtr1g050428 Medtr1g050445 Medtr1g050488 Medtr1g050690 Medtr1g050855 Medtr1g051235 Medtr1g051360
Medtr1g051365 Medtr1g051465 Medtr1g051630 Medtr1g051645 Medtr1g052055 Medtr1g052410 Medtr1g052525 Medtr1g052575 Medtr1g053025 Medtr1g053265 Medtr1g053330 Medtr1g053830 Medtr1g054310 Medtr1g054455 Medtr1g054465 Medtr1g054540 Medtr1g054555 Medtr1g054605 Medtr1g054635 Medtr1g054655 Medtr1g054725 Medtr1g054980 Medtr1g055055 Medtr1g055070 Medtr1g055165
Medtr1g055250 Medtr1g055270 Medtr1g056890 Medtr1g057640 Medtr1g057730 Medtr1g057810 Medtr1g058190 Medtr1g058280 Medtr1g058550 Medtr1g058760 Medtr1g058980 Medtr1g058990 Medtr1g059080 Medtr1g059560 Medtr1g059790 Medtr1g059810 Medtr1g060290 Medtr1g060400 Medtr1g060420 Medtr1g060470 Medtr1g060620 Medtr1g060680 Medtr1g061250 Medtr1g061330 Medtr1g061520
Medtr1g061550 Medtr1g062440 Medtr1g062480 Medtr1g062580 Medtr1g062970 Medtr1g063870 Medtr1g064160 Medtr1g064190 Medtr1g064200 Medtr1g064500 Medtr1g064590 Medtr1g064670 Medtr1g066690 Medtr1g066990 Medtr1g067180 Medtr1g067260 Medtr1g067290 Medtr1g068728 Medtr1g068945 Medtr1g069015 Medtr1g069020 Medtr1g069030 Medtr1g069070 Medtr1g069140 Medtr1g069150
Medtr1g069165 Medtr1g069310 Medtr1g069585 Medtr1g069750 Medtr1g069760 Medtr1g069875 Medtr1g069910 Medtr1g070110 Medtr1g070210 Medtr1g070230 Medtr1g070970 Medtr1g071290 Medtr1g071680 Medtr1g072090 Medtr1g072290 Medtr1g072560 Medtr1g072740 Medtr1g072855 Medtr1g073340 Medtr1g073420 Medtr1g073530 Medtr1g073630 Medtr1g073760 Medtr1g074060 Medtr1g074270
Medtr1g074280 Medtr1g075045 Medtr1g075080 Medtr1g075460 Medtr1g075880 Medtr1g076370 Medtr1g076750 Medtr1g076760 Medtr1g077860 Medtr1g077960 Medtr1g079340 Medtr1g079410 Medtr1g079430 Medtr1g079560 Medtr1g079770 Medtr1g080120 Medtr1g080750 Medtr1g082360 Medtr1g082730 Medtr1g082850 Medtr1g083510 Medtr1g083600 Medtr1g084230 Medtr1g085350 Medtr1g085420
Medtr1g085480 Medtr1g085630 Medtr1g086170 Medtr1g086660 Medtr1g086670 Medtr1g086980 Medtr1g087290 Medtr1g087470 Medtr1g087910 Medtr1g087935 Medtr1g088120 Medtr1g088590 Medtr1g088740 Medtr1g088855 Medtr1g088920 Medtr1g089745 Medtr1g089940 Medtr1g090380 Medtr1g090673 Medtr1g090763 Medtr1g090817 Medtr1g090853 Medtr1g090887 Medtr1g092970 Medtr1g093780
Medtr1g094135 Medtr1g094635 Medtr1g094845 Medtr1g095630 Medtr1g095680 Medtr1g095880 Medtr1g095890 Medtr1g096340 Medtr1g096610 Medtr1g096830 Medtr1g097140 Medtr1g098000 Medtr1g098160 Medtr1g098350 Medtr1g099400 Medtr1g099825 Medtr1g100120 Medtr1g100210 Medtr1g100335 Medtr1g100603 Medtr1g100673 Medtr1g101420 Medtr1g101960 Medtr1g102450 Medtr1g102590
Medtr1g104870 Medtr1g105010 Medtr1g105150 Medtr1g105160 Medtr1g105605 Medtr1g105640 Medtr1g105780 Medtr1g106035 Medtr1g106210 Medtr1g106570 Medtr1g106608 Medtr1g106780 Medtr1g106885 Medtr1g107265 Medtr1g107320 Medtr1g107440 Medtr1g107510 Medtr1g107515 Medtr1g108470 Medtr1g108500 Medtr1g108700 Medtr1g108890 Medtr1g109140 Medtr1g109240 Medtr1g109360
Medtr1g109710 Medtr1g110140 Medtr1g110220 Medtr1g110770 Medtr1g111130 Medtr1g111320 Medtr1g111340 Medtr1g111580 Medtr1g112330 Medtr1g112390 Medtr1g112610 Medtr1g112650 Medtr1g113850 Medtr1g114110 Medtr1g114200 Medtr1g114270 Medtr1g114410 Medtr1g114490 Medtr1g114500 Medtr1g115185 Medtr1g115240 Medtr1g115250 Medtr1g115260 Medtr1g115280 Medtr1g115380
Medtr1g115930 Medtr1g116030 Medtr1g116080 Medtr1g116290 Medtr1g116590 Medtr1g117040 Medtr1g492910 Medtr2023s0010 Medtr2095s0010 Medtr2102s0010 Medtr2129s0010 Medtr2149s0010 Medtr2152s0010 Medtr2157s0010 Medtr2g005610 Medtr2g005820 Medtr2g005840 Medtr2g006020 Medtr2g006120 Medtr2g006210 Medtr2g006240 Medtr2g006360 Medtr2g006390 Medtr2g006740 Medtr2g007220
Medtr2g007350 Medtr2g007360 Medtr2g007530 Medtr2g007550 Medtr2g007710 Medtr2g007880 Medtr2g008170 Medtr2g008310 Medtr2g008550 Medtr2g008650 Medtr2g009130 Medtr2g009190 Medtr2g009290 Medtr2g009530 Medtr2g009710 Medtr2g010120 Medtr2g010190 Medtr2g010210 Medtr2g010380 Medtr2g010540 Medtr2g010720 Medtr2g010920 Medtr2g011680 Medtr2g011740 Medtr2g012480
Medtr2g013350 Medtr2g013580 Medtr2g013780 Medtr2g013990 Medtr2g014310 Medtr2g014450 Medtr2g014730 Medtr2g015560 Medtr2g015820 Medtr2g016410 Medtr2g016640 Medtr2g016690 Medtr2g017795 Medtr2g017955 Medtr2g018005 Medtr2g018370 Medtr2g018380 Medtr2g018900 Medtr2g019140 Medtr2g019150 Medtr2g019360 Medtr2g019930 Medtr2g020335 Medtr2g020530 Medtr2g021252
Medtr2g021480 Medtr2g021530 Medtr2g021540 Medtr2g021560 Medtr2g021600 Medtr2g021660 Medtr2g021810 Medtr2g022020 Medtr2g022400 Medtr2g022560 Medtr2g022680 Medtr2g022930 Medtr2g022980 Medtr2g023110 Medtr2g023120 Medtr2g023220 Medtr2g023430 Medtr2g023920 Medtr2g024350 Medtr2g025250 Medtr2g025330 Medtr2g025470 Medtr2g025790 Medtr2g025810 Medtr2g025830
Medtr2g025950 Medtr2g026240 Medtr2g026390 Medtr2g026395 Medtr2g026575 Medtr2g026800 Medtr2g027520 Medtr2g027730 Medtr2g027820 Medtr2g028170 Medtr2g028240 Medtr2g028365 Medtr2g028400 Medtr2g028420 Medtr2g029000 Medtr2g029125 Medtr2g029250 Medtr2g029790 Medtr2g029945 Medtr2g029990 Medtr2g030410 Medtr2g030570 Medtr2g030600 Medtr2g031510 Medtr2g031670
Medtr2g031730 Medtr2g032000 Medtr2g032780 Medtr2g033190 Medtr2g033610 Medtr2g034600 Medtr2g034610 Medtr2g034700 Medtr2g035230 Medtr2g035690 Medtr2g035720 Medtr2g035940 Medtr2g036070 Medtr2g036480 Medtr2g036500 Medtr2g036560 Medtr2g036870 Medtr2g037105 Medtr2g037130 Medtr2g037400 Medtr2g037610 Medtr2g037880 Medtr2g038310 Medtr2g038645 Medtr2g038700
Medtr2g039645 Medtr2g039683 Medtr2g039750 Medtr2g040160 Medtr2g040260 Medtr2g040350 Medtr2g040770 Medtr2g041160 Medtr2g042710 Medtr2g043560 Medtr2g043940 Medtr2g044060 Medtr2g044360 Medtr2g045050 Medtr2g045410 Medtr2g046100 Medtr2g047070 Medtr2g047110 Medtr2g047240 Medtr2g048415 Medtr2g048680 Medtr2g048805 Medtr2g048855 Medtr2g048970 Medtr2g049140
Medtr2g049330 Medtr2g049430 Medtr2g054710 Medtr2g054920 Medtr2g055030 Medtr2g055280 Medtr2g055450 Medtr2g055490 Medtr2g055750 Medtr2g058990 Medtr2g059060 Medtr2g059780 Medtr2g060555 Medtr2g060630 Medtr2g060640 Medtr2g064220 Medtr2g064630 Medtr2g066205 Medtr2g066325 Medtr2g066740 Medtr2g066810 Medtr2g067520 Medtr2g067680 Medtr2g067910 Medtr2g068685
Medtr2g069463 Medtr2g070160 Medtr2g070320 Medtr2g070590 Medtr2g072740 Medtr2g073100 Medtr2g073160 Medtr2g073250 Medtr2g073410 Medtr2g073530 Medtr2g075450 Medtr2g076780 Medtr2g076970 Medtr2g076975 Medtr2g078060 Medtr2g078070 Medtr2g078100 Medtr2g078470 Medtr2g078570 Medtr2g078700 Medtr2g078970 Medtr2g079160 Medtr2g079340 Medtr2g079360 Medtr2g079380
Medtr2g079400 Medtr2g081220 Medtr2g081250 Medtr2g081420 Medtr2g081430 Medtr2g081560 Medtr2g082195 Medtr2g082595 Medtr2g083130 Medtr2g083320 Medtr2g084205 Medtr2g084255 Medtr2g084345 Medtr2g084365 Medtr2g084430 Medtr2g084615 Medtr2g084835 Medtr2g086025 Medtr2g086150 Medtr2g086250 Medtr2g086900 Medtr2g087120 Medtr2g087190 Medtr2g087400 Medtr2g087530
Medtr2g087750 Medtr2g088730 Medtr2g089070 Medtr2g089320 Medtr2g089340 Medtr2g089745 Medtr2g089955 Medtr2g090165 Medtr2g090295 Medtr2g090465 Medtr2g090495 Medtr2g090615 Medtr2g090645 Medtr2g090795 Medtr2g090820 Medtr2g090840 Medtr2g090865 Medtr2g090885 Medtr2g090945 Medtr2g091005 Medtr2g091010 Medtr2g091250 Medtr2g091280 Medtr2g092980 Medtr2g093030
Medtr2g093240 Medtr2g093680 Medtr2g094400 Medtr2g094420 Medtr2g094530 Medtr2g094710 Medtr2g094960 Medtr2g095340 Medtr2g095480 Medtr2g096090 Medtr2g096690 Medtr2g097240 Medtr2g097530 Medtr2g097570 Medtr2g097660 Medtr2g097800 Medtr2g097960 Medtr2g098170 Medtr2g098315 Medtr2g098450 Medtr2g099410 Medtr2g099780 Medtr2g099860 Medtr2g100200 Medtr2g100825
Medtr2g101040 Medtr2g101190 Medtr2g101430 Medtr2g101530 Medtr2g101620 Medtr2g101650 Medtr2g101950 Medtr2g102040 Medtr2g102570 Medtr2g102660 Medtr2g102970 Medtr2g103000 Medtr2g103270 Medtr2g103480 Medtr2g103530 Medtr2g103560 Medtr2g103740 Medtr2g104300 Medtr2g104330 Medtr2g104340 Medtr2g104460 Medtr2g104500 Medtr2g104530 Medtr2g104760 Medtr2g104970
Medtr2g105560 Medtr2g105650 Medtr2g435540 Medtr2g436040 Medtr2g436380 Medtr2g436440 Medtr2g436800 Medtr2g437060 Medtr2g437210 Medtr2g437610 Medtr2g437620 Medtr2g438630 Medtr2g438750 Medtr2g438800 Medtr2g438830 Medtr2g450040 Medtr2g450700 Medtr2g450750 Medtr2g460520 Medtr2g460600 Medtr2g461720 Medtr2g461870 Medtr2g461940 Medtr3g005050 Medtr3g005220
Medtr3g005480 Medtr3g005490 Medtr3g005730 Medtr3g006125 Medtr3g006170 Medtr3g006480 Medtr3g006590 Medtr3g006740 Medtr3g007260 Medtr3g007590 Medtr3g007790 Medtr3g007870 Medtr3g007950 Medtr3g007960 Medtr3g008410 Medtr3g009540 Medtr3g009980 Medtr3g010190 Medtr3g010283 Medtr3g010420 Medtr3g010880 Medtr3g010940 Medtr3g011250 Medtr3g011490 Medtr3g011610
Medtr3g011790 Medtr3g011920 Medtr3g012360 Medtr3g012560 Medtr3g013570 Medtr3g013770 Medtr3g013805 Medtr3g014030 Medtr3g014080 Medtr3g014380 Medtr3g015130 Medtr3g015430 Medtr3g016145 Medtr3g017610 Medtr3g018920 Medtr3g019030 Medtr3g019120 Medtr3g019990 Medtr3g022785 Medtr3g023510 Medtr3g023900 Medtr3g025420 Medtr3g026085 Medtr3g026390 Medtr3g026903
Medtr3g026910 Medtr3g026960 Medtr3g027295 Medtr3g029680 Medtr3g029905 Medtr3g030440 Medtr3g030510 Medtr3g031320 Medtr3g031370 Medtr3g032470 Medtr3g032560 Medtr3g032650 Medtr3g033110 Medtr3g034010 Medtr3g034020 Medtr3g034070 Medtr3g034990 Medtr3g036200 Medtr3g036290 Medtr3g037220 Medtr3g037580 Medtr3g037750 Medtr3g040540 Medtr3g040610 Medtr3g040760
Medtr3g040770 Medtr3g041540 Medtr3g041720 Medtr3g044770 Medtr3g044820 Medtr3g046320 Medtr3g047410 Medtr3g048040 Medtr3g048190 Medtr3g049780 Medtr3g050140 Medtr3g050240 Medtr3g051170 Medtr3g051410 Medtr3g052068 Medtr3g052072 Medtr3g052430 Medtr3g052480 Medtr3g052490 Medtr3g052930 Medtr3g052990 Medtr3g053110 Medtr3g053510 Medtr3g053770 Medtr3g054090
Medtr3g054280 Medtr3g054290 Medtr3g054960 Medtr3g055000 Medtr3g055020 Medtr3g055070 Medtr3g055370 Medtr3g055490 Medtr3g055520 Medtr3g056685 Medtr3g057050 Medtr3g057170 Medtr3g058060 Medtr3g058460 Medtr3g058480 Medtr3g058670 Medtr3g060270 Medtr3g061150 Medtr3g061390 Medtr3g061880 Medtr3g062180 Medtr3g062250 Medtr3g062730 Medtr3g062880 Medtr3g062930
Medtr3g063220 Medtr3g063320 Medtr3g063440 Medtr3g064880 Medtr3g064980 Medtr3g065370 Medtr3g065410 Medtr3g065605 Medtr3g065690 Medtr3g065700 Medtr3g065980 Medtr3g067565 Medtr3g067570 Medtr3g067985 Medtr3g068165 Medtr3g068180 Medtr3g069220 Medtr3g070120 Medtr3g070470 Medtr3g070650 Medtr3g070810 Medtr3g070850 Medtr3g071010 Medtr3g071070 Medtr3g071340
Medtr3g072020 Medtr3g072105 Medtr3g072140 Medtr3g072830 Medtr3g073070 Medtr3g074250 Medtr3g074720 Medtr3g074950 Medtr3g075060 Medtr3g075190 Medtr3g075430 Medtr3g075460 Medtr3g076610 Medtr3g076950 Medtr3g077000 Medtr3g077090 Medtr3g077710 Medtr3g077720 Medtr3g077810 Medtr3g077875 Medtr3g078050 Medtr3g078590 Medtr3g078810 Medtr3g078860 Medtr3g079470
Medtr3g079480 Medtr3g079900 Medtr3g080025 Medtr3g080280 Medtr3g080370 Medtr3g080400 Medtr3g080720 Medtr3g080810 Medtr3g081350 Medtr3g081370 Medtr3g082130 Medtr3g082230 Medtr3g082500 Medtr3g082870 Medtr3g082890 Medtr3g083470 Medtr3g083550 Medtr3g083800 Medtr3g084390 Medtr3g084430 Medtr3g084520 Medtr3g085020 Medtr3g085070 Medtr3g085155 Medtr3g085420
Medtr3g085570 Medtr3g085720 Medtr3g086000 Medtr3g086100 Medtr3g086700 Medtr3g086730 Medtr3g086770 Medtr3g086980 Medtr3g086990 Medtr3g087010 Medtr3g087080 Medtr3g087180 Medtr3g087530 Medtr3g087780 Medtr3g087910 Medtr3g088230 Medtr3g088380 Medtr3g088450 Medtr3g088480 Medtr3g088545 Medtr3g088750 Medtr3g088820 Medtr3g088970 Medtr3g089090 Medtr3g090980
Medtr3g091310 Medtr3g091400 Medtr3g091500 Medtr3g091570 Medtr3g091650 Medtr3g091830 Medtr3g091940 Medtr3g092730 Medtr3g092800 Medtr3g093020 Medtr3g093180 Medtr3g093470 Medtr3g093740 Medtr3g093790 Medtr3g094280 Medtr3g094885 Medtr3g095470 Medtr3g095620 Medtr3g095630 Medtr3g095940 Medtr3g096160 Medtr3g096250 Medtr3g096340 Medtr3g097060 Medtr3g097490
Medtr3g098230 Medtr3g098510 Medtr3g099160 Medtr3g099165 Medtr3g099280 Medtr3g099460 Medtr3g099780 Medtr3g099960 Medtr3g100020 Medtr3g100110 Medtr3g100400 Medtr3g100420 Medtr3g100660 Medtr3g101190 Medtr3g101440 Medtr3g101450 Medtr3g101777 Medtr3g101900 Medtr3g102420 Medtr3g102710 Medtr3g102950 Medtr3g103010 Medtr3g103230 Medtr3g103410 Medtr3g104110
Medtr3g104445 Medtr3g104550 Medtr3g104570 Medtr3g105375 Medtr3g105775 Medtr3g105925 Medtr3g106210 Medtr3g106400 Medtr3g106820 Medtr3g106920 Medtr3g107420 Medtr3g107490 Medtr3g107550 Medtr3g107670 Medtr3g107755 Medtr3g107900 Medtr3g108100 Medtr3g108150 Medtr3g108410 Medtr3g108820 Medtr3g108930 Medtr3g109330 Medtr3g109390 Medtr3g109640 Medtr3g109770
Medtr3g109900 Medtr3g109982 Medtr3g110010 Medtr3g110022 Medtr3g110120 Medtr3g110122 Medtr3g110400 Medtr3g110560 Medtr3g110710 Medtr3g110750 Medtr3g111105 Medtr3g111240 Medtr3g111580 Medtr3g111600 Medtr3g111850 Medtr3g112260 Medtr3g113180 Medtr3g113190 Medtr3g113230 Medtr3g113750 Medtr3g114040 Medtr3g114180 Medtr3g114190 Medtr3g114950 Medtr3g115220
Medtr3g115240 Medtr3g115960 Medtr3g116120 Medtr3g116155 Medtr3g116210 Medtr3g116450 Medtr3g116870 Medtr3g116990 Medtr3g117080 Medtr3g117220 Medtr3g117370 Medtr3g117490 Medtr3g118205 Medtr3g118300 Medtr3g118310 Medtr3g118370 Medtr3g118440 Medtr3g433945 Medtr3g434770 Medtr3g435050 Medtr3g435370 Medtr3g435460 Medtr3g435580 Medtr3g435710 Medtr3g436690
Medtr3g436850 Medtr3g437080 Medtr3g437840 Medtr3g448790 Medtr3g449470 Medtr3g449600 Medtr3g449780 Medtr3g450200 Medtr3g450540 Medtr3g450710 Medtr3g450940 Medtr3g451410 Medtr3g451890 Medtr3g452140 Medtr3g452290 Medtr3g452410 Medtr3g463060 Medtr3g463450 Medtr3g463560 Medtr3g463860 Medtr3g464020 Medtr3g464250 Medtr3g464330 Medtr3g464580 Medtr3g465060
Medtr3g466220 Medtr3g466330 Medtr3g466770 Medtr3g467490 Medtr3g467670 Medtr3g479520 Medtr3g491900 Medtr3g498835 Medtr4g005190 Medtr4g005360 Medtr4g005380 Medtr4g006240 Medtr4g006570 Medtr4g006715 Medtr4g007220 Medtr4g007360 Medtr4g007380 Medtr4g007390 Medtr4g007630 Medtr4g007660 Medtr4g007690 Medtr4g008140 Medtr4g008430 Medtr4g008490 Medtr4g008560
Medtr4g008640 Medtr4g008840 Medtr4g009070 Medtr4g009630 Medtr4g010310 Medtr4g010580 Medtr4g010615 Medtr4g010750 Medtr4g010900 Medtr4g010910 Medtr4g010970 Medtr4g011120 Medtr4g011300 Medtr4g011310 Medtr4g011660 Medtr4g012560 Medtr4g013145 Medtr4g013735 Medtr4g014270 Medtr4g014380 Medtr4g014550 Medtr4g014590 Medtr4g014680 Medtr4g015500 Medtr4g015540
Medtr4g015730 Medtr4g015760 Medtr4g016070 Medtr4g016630 Medtr4g017125 Medtr4g017150 Medtr4g017810 Medtr4g019710 Medtr4g019720 Medtr4g020695 Medtr4g020770 Medtr4g020870 Medtr4g021027 Medtr4g021220 Medtr4g021890 Medtr4g022350 Medtr4g022610 Medtr4g022780 Medtr4g022790 Medtr4g023580 Medtr4g023610 Medtr4g023630 Medtr4g023690 Medtr4g024700 Medtr4g024710
Medtr4g024830 Medtr4g024865 Medtr4g024890 Medtr4g025110 Medtr4g025370 Medtr4g026050 Medtr4g026060 Medtr4g026790 Medtr4g026830 Medtr4g026995 Medtr4g027880 Medtr4g028130 Medtr4g028610 Medtr4g028750 Medtr4g029310 Medtr4g029320 Medtr4g029440 Medtr4g029470 Medtr4g029480 Medtr4g030110 Medtr4g030790 Medtr4g030810 Medtr4g031220 Medtr4g031780 Medtr4g032360
Medtr4g032400 Medtr4g032460 Medtr4g032510 Medtr4g032800 Medtr4g032905 Medtr4g033025 Medtr4g033145 Medtr4g033265 Medtr4g033390 Medtr4g033475 Medtr4g033750 Medtr4g034090 Medtr4g035250 Medtr4g035550 Medtr4g035630 Medtr4g035820 Medtr4g035835 Medtr4g035885 Medtr4g035895 Medtr4g036215 Medtr4g036485 Medtr4g036525 Medtr4g036590 Medtr4g036720 Medtr4g036780
Medtr4g036785 Medtr4g036815 Medtr4g036880 Medtr4g037420 Medtr4g037575 Medtr4g038340 Medtr4g039320 Medtr4g039930 Medtr4g039940 Medtr4g043730 Medtr4g044297 Medtr4g045787 Medtr4g045987 Medtr4g046027 Medtr4g046663 Medtr4g046703 Medtr4g046817 Medtr4g046870 Medtr4g046877 Medtr4g048000 Medtr4g048190 Medtr4g048240 Medtr4g048250 Medtr4g048610 Medtr4g049410
Medtr4g049620 Medtr4g050100 Medtr4g050250 Medtr4g050930 Medtr4g051450 Medtr4g051470 Medtr4g051508 Medtr4g051702 Medtr4g052270 Medtr4g052550 Medtr4g053290 Medtr4g053410 Medtr4g053665 Medtr4g054230 Medtr4g054900 Medtr4g054920 Medtr4g055060 Medtr4g055440 Medtr4g055500 Medtr4g055633 Medtr4g056410 Medtr4g056560 Medtr4g056980 Medtr4g057200 Medtr4g057525
Medtr4g057605 Medtr4g057665 Medtr4g057850 Medtr4g058025 Medtr4g058550 Medtr4g058715 Medtr4g058720 Medtr4g059455 Medtr4g059740 Medtr4g060570 Medtr4g060920 Medtr4g061340 Medtr4g061370 Medtr4g061550 Medtr4g061570 Medtr4g061670 Medtr4g061700 Medtr4g061800 Medtr4g061860 Medtr4g062130 Medtr4g062480 Medtr4g062550 Medtr4g063150 Medtr4g063865 Medtr4g064160
